One subsystem of EMBL GEMs Maritalea myrionectae DSM 19524, a genome-scale metabolic model of Maritalea myrionectae DSM 19524: 3 reactions and 3 genes.
The model file names no subsystems; reactions are grouped by the subsystem or pathway that their identifiers have in BiGG, VMH, KEGG or MetaCyc, so a group may be only a fragment of its pathway.

reaction | equation | compartment | EC | gene rule | PMID
Glycolate oxidase | Glycolate + O2 -> Glyoxylate + Hydrogen peroxide | cytosol | 1.1.3.15 | - | -
Glyoxylate oxidase | Glyoxylate + H2O + Nicotinamide adenine dinucleotide -> 2 H+ + Nicotinamide adenine dinucleotide - reduced + Oxalate | cytosol | - | WP_027833967.1 or WP_027834527.1 | -
Glycine oxidase | Glycine + H2O + O2 -> Glyoxylate + Hydrogen peroxide + Ammonium | cytosol | 1.4.3.19, 1.4.3.3 | WP_036220992.1 | -

Subsystem: Glyoxylate and dicarboxylate metabolism